GMP biosynthesis in Caldisalinibacter kiritimatiensis

Class: Purine metabolism. Proteins placed by automatic annotation (unreviewed entries).

Sub-pathway: GMP from XMP (L-Gln route)
Step 1 of 1: GMP synthase (glutamine-hydrolyzing) (EC 6.3.5.2). Genes: guaA (L21TH_1817, R1CN78)
  XMP + L-glutamine + ATP + H2O = GMP + L-glutamate + AMP + diphosphate + 2 H(+) [RHEA:11680]
